GMP biosynthesis in Gossypium schwendimanii

Class: Purine metabolism. Proteins placed by automatic annotation (unreviewed entries).

Other members. Genes: Goshw_002431 (A0A7J9L0C3), Goshw_030447 (A0A7J9N0L4)
